A KEGG organism pathway
Organism: Cereibacter sphaeroides KD131 (Prokaryotes > Bacteria > Alphaproteobacteria > Cereibacter)
The steps and any description are KEGG's general ones. This genome's genes are matched to them by orthology.

Reaction sequence 1:
1. Acetyl-CoA <=> Acetyl phosphate. Acetyl-CoA + Orthophosphate <=> CoA + Acetyl phosphate (R00230, EC 2.3.1.8). Catalysed by phosphate acetyltransferase: RSKD131_2654, RSKD131_4411.
2. Acetyl phosphate <=> Acetate. ATP + Acetate <=> ADP + Acetyl phosphate (R00315, EC 2.7.2.1). Catalysed by acetate kinase: RSKD131_2653.

Reaction sequence 2 (genes listed for only part of it):
1. Acetyl-CoA => Pyruvate. Reaction R01196 or R10866. No gene is listed for this step.
2. Pyruvate => Phosphoenolpyruvate. ATP + Pyruvate + Orthophosphate <=> AMP + Phosphoenolpyruvate + Diphosphate (R00206, EC 2.7.9.1). Catalysed by pyruvate, orthophosphate dikinase: RSKD131_0168.
3. Phosphoenolpyruvate => Oxaloacetate. Reaction R00345. No gene is listed for this step.
* Alternative to steps 2-3: Pyruvate => Oxaloacetate. ATP + Pyruvate + HCO3- <=> ADP + Orthophosphate + Oxaloacetate (R00344, EC 6.4.1.1). Catalysed by pyruvate carboxylase: RSKD131_0398.
4. Oxaloacetate => (S)-Malate. (S)-Malate + NAD+ <=> Oxaloacetate + NADH + H+ (R00342, EC 1.1.1.37). Catalysed by malate dehydrogenase: RSKD131_2360.
5. (S)-Malate <=> Fumarate. (S)-Malate <=> Fumarate + H2O (R01082, EC 4.2.1.2). Catalysed by fumarate hydratase, class II: RSKD131_0449, RSKD131_4392.
6. Fumarate <=> Succinate. Quinone + Succinate <=> Hydroquinone + Fumarate (R02164, EC 1.3.5.1). Catalysed by succinate dehydrogenase flavoprotein subunit: RSKD131_2368; succinate dehydrogenase iron-sulfur subunit: RSKD131_2371; succinate dehydrogenase cytochrome b subunit: RSKD131_2366; succinate dehydrogenase membrane anchor subunit: RSKD131_2367; succinate dehydrogenase flavoprotein subunit: RSKD131_3319; succinate dehydrogenase iron-sulfur subunit: RSKD131_3322; succinate dehydrogenase subunit C: RSKD131_3321; succinate dehydrogenase subunit D: RSKD131_3320.
7. Succinate => Succinyl-CoA. ATP + Succinate + CoA <=> ADP + Orthophosphate + Succinyl-CoA (R00405, EC 6.2.1.5). Catalysed by succinyl-CoA synthetase alpha subunit: RSKD131_2358; succinyl-CoA synthetase beta subunit: RSKD131_2359.
8. Succinyl-CoA => 2-Oxoglutarate. Reaction R01197. No gene is listed for this step.
9. 2-Oxoglutarate => Isocitrate. Isocitrate + NADP+ <=> 2-Oxoglutarate + CO2 + NADPH + H+ (R00267, EC 1.1.1.42). Catalysed by isocitrate dehydrogenase: RSKD131_1778, RSKD131_2956.
10. Isocitrate => cis-Aconitate. Isocitrate <=> cis-Aconitate + H2O (R01900, EC 4.2.1.3). Catalysed by aconitate hydratase: RSKD131_0109.
11. cis-Aconitate => Citrate. Citrate <=> cis-Aconitate + H2O (R01325, EC 4.2.1.3). Catalysed by aconitate hydratase: RSKD131_0109.
12. Citrate => (3S)-Citryl-CoA. Reaction R01322. No gene is listed for this step.
13. (3S)-Citryl-CoA => Oxaloacetate + Acetyl-CoA. Reaction R00354. No gene is listed for this step.

Further reactions:
* Acetyl-CoA => Malonyl-CoA. ATP + Acetyl-CoA + HCO3- <=> ADP + Orthophosphate + Malonyl-CoA (R00742, EC 6.4.1.2). Catalysed by acetyl-CoA carboxylase, biotin carboxylase subunit: RSKD131_1531; acetyl-CoA carboxylase carboxyl transferase subunit alpha: RSKD131_0073; acetyl-CoA carboxylase carboxyl transferase subunit beta: RSKD131_2303; acetyl-CoA carboxylase biotin carboxyl carrier protein: RSKD131_1530.
* (S)-Methylmalonyl-CoA => (R)-Methylmalonyl-CoA. (R)-Methylmalonyl-CoA <=> (S)-Methylmalonyl-CoA (R02765, EC 5.1.99.1). Catalysed by methylmalonyl-CoA/ethylmalonyl-CoA epimerase: RSKD131_2174.
* (R)-Methylmalonyl-CoA <=> Succinyl-CoA (R00833, EC 5.4.99.2). Catalysed by methylmalonyl-CoA mutase: RSKD131_0507.
* L-Malyl-CoA <=> Acetyl-CoA + Glyoxylate (R00473, EC 4.1.3.24). Catalysed by malyl-CoA/(S)-citramalyl-CoA lyase: RSKD131_0071.
* Propanoyl-CoA => L-erythro-3-Methylmalyl-CoA. Propanoyl-CoA + Glyoxylate <=> L-erythro-3-Methylmalyl-CoA (R00934, EC 4.1.3.24). Catalysed by malyl-CoA/(S)-citramalyl-CoA lyase: RSKD131_0071.
* L-erythro-3-Methylmalyl-CoA => 2-Methylfumaryl-CoA. L-erythro-3-Methylmalyl-CoA <=> 2-Methylfumaryl-CoA + H2O (R05076, EC 4.2.1.148). Catalysed by 2-methylfumaryl-CoA hydratase: RSKD131_2365.
* (3S)-Citramalyl-CoA <=> Acetyl-CoA + Pyruvate (R00237, EC 4.1.3.25). Catalysed by malyl-CoA/(S)-citramalyl-CoA lyase: RSKD131_0071.
* Acetoacetyl-CoA => Acetyl-CoA. 2 Acetyl-CoA <=> CoA + Acetoacetyl-CoA (R00238, EC 2.3.1.9). Catalysed by acetyl-CoA C-acetyltransferase: RSKD131_0513, RSKD131_2104, RSKD131_2752, RSKD131_3358.
* Formate + Tetrahydrofolate => 10-Formyltetrahydrofolate. Tetrahydrofolate + Formate + ATP <=> ADP + Orthophosphate + 10-Formyltetrahydrofolate (R00943, EC 6.3.4.3). Catalysed by formate--tetrahydrofolate ligase: RSKD131_2019.
* 10-Formyltetrahydrofolate => 5,10-Methenyltetrahydrofolate. 5,10-Methenyltetrahydrofolate + H2O <=> 10-Formyltetrahydrofolate + H+ (R01655, EC 3.5.4.9). Catalysed by methylenetetrahydrofolate dehydrogenase (NADP+) / methenyltetrahydrofolate cyclohydrolase: RSKD131_2017.
* 5,10-Methenyltetrahydrofolate => 5,10-Methylenetetrahydrofolate. 5,10-Methylenetetrahydrofolate + NADP+ <=> 5,10-Methenyltetrahydrofolate + NADPH (R01220, EC 1.5.1.5). Catalysed by methylenetetrahydrofolate dehydrogenase (NADP+) / methenyltetrahydrofolate cyclohydrolase: RSKD131_2017.
* 5,10-Methylenetetrahydrofolate => 5-Methyltetrahydrofolate. 5-Methyltetrahydrofolate + NAD+ <=> 5,10-Methylenetetrahydrofolate + NADH + H+ (R07168, EC 1.5.1.54). Catalysed by methylenetetrahydrofolate reductase (NADH): RSKD131_0482, RSKD131_1075, RSKD131_3910.
* Acetate => Acetyl-CoA. ATP + Acetate + CoA <=> AMP + Diphosphate + Acetyl-CoA (R00235, EC 6.2.1.1). Catalysed by acetyl-CoA synthetase: RSKD131_1919.

This pathway is Carbon fixation pathways in prokaryotes - Cereibacter sphaeroides KD131.
KEGG pathway rsk00720
Class: Metabolism > Energy metabolism

Modules complete in this genome:
* Phosphate acetyltransferase-acetate kinase pathway, acetyl-CoA => acetate (M00579)
